# Cyanoamino acid metabolism - Solitalea lacus
KEGG pathway slas00460
Organism: Solitalea lacus (Prokaryotes > Bacteria > Bacteroidota > Solitalea)
Derived from the reference map by orthology, which does not show that the pathway is active here.
Class: Metabolism > Metabolism of other amino acids

## Reactions
  L-Asparagine => L-Aspartate. L-Asparagine + H2O <=> L-Aspartate + Ammonia (R00485, EC 3.5.1.1). Catalysed by L-asparaginase: L2B55_00915, L2B55_04030; L-asparaginase / beta-aspartyl-peptidase: L2B55_17430.
  3-Cyano-L-alanine => gamma-Glutamyl-beta-cyanoalanine. 3-Cyano-L-alanine + L-Glutamate <=> gamma-Glutamyl-beta-cyanoalanine + H2O (R03970, EC 2.3.2.2). Catalysed by gamma-glutamyltranspeptidase / glutathione hydrolase: ggt (L2B55_16955).
  3-Aminopropiononitrile => gamma-Glutamyl-beta-aminopropiononitrile. 3-Aminopropiononitrile + L-Glutamate <=> gamma-Glutamyl-beta-aminopropiononitrile + H2O (R03971, EC 2.3.2.2). Catalysed by gamma-glutamyltranspeptidase / glutathione hydrolase: ggt.
  Dhurrin => (S)-4-Hydroxymandelonitrile. Dhurrin + H2O <=> (S)-4-Hydroxymandelonitrile + beta-D-Glucose (R10035, EC 3.2.1.21). Catalysed by beta-glucosidase: L2B55_06585, L2B55_09020, L2B55_09995, L2B55_14505.
  Glycine <=> L-Serine. 5,10-Methylenetetrahydrofolate + Glycine + H2O <=> Tetrahydrofolate + L-Serine (R00945, EC 2.1.2.1). Catalysed by glycine hydroxymethyltransferase: L2B55_03655.
  Prunasin => Mandelonitrile. Prunasin + H2O <=> Mandelonitrile + D-Glucose (R02558, EC 3.2.1.21). Catalysed by beta-glucosidase: L2B55_06585, L2B55_09020, L2B55_09995, L2B55_14505.
  Amygdalin => Prunasin. Prunasin + D-Glucose <=> Amygdalin + H2O (R02985, EC 3.2.1.21). Catalysed by beta-glucosidase: L2B55_06585, L2B55_09020, L2B55_09995, L2B55_14505.
  Lotaustralin => (2R)-2-Hydroxy-2-methylbutanenitrile. Lotaustralin + H2O <=> (2R)-2-Hydroxy-2-methylbutanenitrile + beta-D-Glucose (R10039, EC 3.2.1.21). Catalysed by beta-glucosidase: L2B55_06585, L2B55_09020, L2B55_09995, L2B55_14505.
  Linamarin => Acetone cyanohydrin. Linamarin + H2O <=> Acetone cyanohydrin + beta-D-Glucose (R10040, EC 3.2.1.21). Catalysed by beta-glucosidase: L2B55_06585, L2B55_09020, L2B55_09995, L2B55_14505.
